GMP biosynthesis in Cuculus canorus

Class: Purine metabolism. Proteins placed by automatic annotation (unreviewed entries).

Sub-pathway: GMP from XMP (L-Gln route)
Step 1 of 1: GMP synthase (glutamine-hydrolyzing) (EC 6.3.5.2). Genes: N303_12558 (A0A091G036)
  XMP + L-glutamine + ATP + H2O = GMP + L-glutamate + AMP + diphosphate + 2 H(+) [RHEA:11680]
